L-histidine biosynthesis in Brenneria corticis

Class: Amino-acid biosynthesis. Proteins placed by automatic annotation (unreviewed entries).

Sub-pathway: L-histidine from 5-phospho-alpha-D-ribose 1-diphosphate
Step 1 of 9: ATP phosphoribosyltransferase (EC 2.4.2.17). Genes: hisG (DDT56_07145, A0A2U1U6M5)
  1-(5-phospho-beta-D-ribosyl)-ATP + diphosphate = 5-phospho-alpha-D-ribose 1-diphosphate + ATP [RHEA:18473]
Step 3 of 9: phosphoribosyl-AMP cyclohydrolase (EC 3.5.4.19); phosphoribosyl-ATP diphosphatase (EC 3.6.1.31). Genes: hisI (DDT56_07180, A0A2U1U6M6)
  1-(5-phospho-beta-D-ribosyl)-5'-AMP + H2O = 1-(5-phospho-beta-D-ribosyl)-5-[(5-phospho-beta-D-ribosylamino)methylideneamino]imidazole-4-carboxamide [RHEA:20049]
  1-(5-phospho-beta-D-ribosyl)-ATP + H2O = 1-(5-phospho-beta-D-ribosyl)-5'-AMP + diphosphate + H(+) [RHEA:22828]
Step 4 of 9: 1-(5-phosphoribosyl)-5-[(5-phosphoribosylamino)methylideneamino]imidazole-4-carboxamide isomerase (EC 5.3.1.16). Genes: hisA (DDT56_07170, A0A2U1U6N0)
  1-(5-phospho-beta-D-ribosyl)-5-[(5-phospho-beta-D-ribosylamino)methylideneamino]imidazole-4-carboxamide = 5-[(5-phospho-1-deoxy-D-ribulos-1-ylimino)methylamino]-1-(5-phospho-beta-D-ribosyl)imidazole-4-carboxamide [RHEA:15469]
Step 5 of 9: imidazole glycerol-phosphate synthase (EC 4.3.2.10). Genes: hisF (DDT56_07175, A0A2U1U6K0)
  5-[(5-phospho-1-deoxy-D-ribulos-1-ylimino)methylamino]-1-(5-phospho-beta-D-ribosyl)imidazole-4-carboxamide + L-glutamine = D-erythro-1-(imidazol-4-yl)glycerol 3-phosphate + 5-amino-1-(5-phospho-beta-D-ribosyl)imidazole-4-carboxamide + L-glutamate + H(+) [RHEA:24793]
Step 5 of 9: imidazole glycerol-phosphate synthase (EC 4.3.2.10); glutaminase (EC 3.5.1.2). Genes: hisH (DDT56_07165, A0A2U1U6K4)
  5-[(5-phospho-1-deoxy-D-ribulos-1-ylimino)methylamino]-1-(5-phospho-beta-D-ribosyl)imidazole-4-carboxamide + L-glutamine = D-erythro-1-(imidazol-4-yl)glycerol 3-phosphate + 5-amino-1-(5-phospho-beta-D-ribosyl)imidazole-4-carboxamide + L-glutamate + H(+) [RHEA:24793]
  L-glutamine + H2O = L-glutamate + NH4(+) [RHEA:15889]
Step 6 of 9: imidazoleglycerol-phosphate dehydratase (EC 4.2.1.19); histidinol-phosphatase (EC 3.1.3.15). Genes: hisB (DDT56_07160, A0A2U1U6L8)
  D-erythro-1-(imidazol-4-yl)glycerol 3-phosphate = 3-(imidazol-4-yl)-2-oxopropyl phosphate + H2O [RHEA:11040]
  L-histidinol phosphate + H2O = L-histidinol + phosphate [RHEA:14465]
Step 7 of 9: histidinol-phosphate transaminase (EC 2.6.1.9). Genes: hisC (DDT56_22215, A0A2U1TLF4), hisC (DDT56_07155, A0A2U1U6V1), hisC (DDT56_06125, A0A2U1U819)
  L-histidinol phosphate + 2-oxoglutarate = 3-(imidazol-4-yl)-2-oxopropyl phosphate + L-glutamate [RHEA:23744]
Step 9 of 9: histidinol dehydrogenase (EC 1.1.1.23). Genes: hisD (DDT56_07150, A0A2U1U6J8)
  L-histidinol + 2 NAD(+) + H2O = L-histidine + 2 NADH + 3 H(+) [RHEA:20641]
